One subsystem of AGORA2 Paludibacter propionicigenes WB4, a genome-scale metabolic model of Paludibacter propionicigenes WB4, version 2.01: 12 reactions and 12 genes.
Reactions are grouped by the subsystem they have in other AGORA2 strains.

1. 3-deoxy-D-arabino-heptulosonate 7-phosphate synthetase, EC 4.1.2.15
   D-Erythrose 4-phosphate + H2O + Phosphoenolpyruvate → 2-Dehydro-3-deoxy-D-arabino-heptonate 7-phosphate + phosphate  (cytoplasm)
   Genes: unknown genes and PALPR_RS07615

2. 3-dehydroquinate synthase, EC 4.2.3.4
   2-Dehydro-3-deoxy-D-arabino-heptonate 7-phosphate → 3-Dehydroquinate + phosphate  (cytoplasm)
   Genes: PALPR_RS07580

3. 3-dehydroquinate dehydratase, irreversible, EC 4.2.1.10
   3-Dehydroquinate → 3-Dehydroshikimate + H2O  (cytoplasm)
   Genes: PALPR_RS11215

4. shikimate dehydrogenase, EC 1.1.1.25
   3-Dehydroshikimate + H+ + NADPH ⇌ NADP+ + Shikimate  (cytoplasm)
   Genes: PALPR_RS13940

5. shikimate kinase, EC 2.7.1.71
   ATP + Shikimate → ADP + H+ + Shikimate 5-phosphate  (cytoplasm)
   Genes: PALPR_RS09225

6. 3-phosphoshikimate 1-carboxyvinyltransferase, EC 2.5.1.19
   Phosphoenolpyruvate + Shikimate 5-phosphate ⇌ 5-O-(1-Carboxyvinyl)-3-phosphoshikimate + phosphate  (cytoplasm)
   Genes: PALPR_RS13890

7. chorismate synthase, EC 4.2.3.5
   5-O-(1-Carboxyvinyl)-3-phosphoshikimate → chorismate + phosphate  (cytoplasm)
   Genes: PALPR_RS15175

8. chorismate mutase, EC 5.4.99.5
   chorismate → Prephenate  (cytoplasm)
   Genes: PALPR_RS08375

9. L-arogenate:2-oxoglutarate aminotransferase, EC 2.6.1.57
   L-Arogenate + Oxaloacetate ⇌ L-aspartate + Prephenate  (cytoplasm)
   Genes: PALPR_RS07620

10. prephenate dehydratase, EC 4.2.1.51
   H+ + Prephenate → CO2 + H2O + keto-phenylpyruvate  (cytoplasm)
   Genes: PALPR_RS07625

11. Phenylalanine Transaminase, EC 2.6.1.1, 2.6.1.42, 2.6.1.5, 2.6.1.57, 2.6.1.58, 2.6.1.9
   2-Oxoglutarate + L-phenylalanine ⇌ L-glutamate + keto-phenylpyruvate  (cytoplasm)
   Genes: PALPR_RS07620 or (unknown gene and PALPR_RS15125)

12. 4-hydroxy-2-oxopentanoate aldolase, EC 4.1.3.39
   4-Hydroxy-2-oxopentanoate → Acetaldehyde + Pyruvate  (cytoplasm)
   Genes: PALPR_RS08380

Genes: PALPR_RS08375, PALPR_RS15175, PALPR_RS07615, PALPR_RS07580, PALPR_RS11215, PALPR_RS08380, PALPR_RS07620, PALPR_RS15125, PALPR_RS07625, PALPR_RS13890, PALPR_RS13940, PALPR_RS09225

Subsystem: Phenylalanine metabolism